# Histidine metabolism - Demequina sediminis
KEGG pathway dss00340
Organism: Demequina sediminis (Prokaryotes > Bacteria > Actinomycetota > Demequina)
The steps and any description are KEGG's general ones. This genome's genes are matched to them by orthology.
Only part of this genome's gene assignments is listed here.
Class: Metabolism > Amino acid metabolism

Histidine biosynthesis, PRPP => histidine (module M00026, complete in this genome)
Step 1: 5-Phospho-alpha-D-ribose 1-diphosphate <=> 1-(5-Phospho-D-ribosyl)-ATP. 1-(5-Phospho-D-ribosyl)-ATP + Diphosphate <=> ATP + 5-Phospho-alpha-D-ribose 1-diphosphate (R01071, EC 2.4.2.17). Catalysed by ATP phosphoribosyltransferase: hisG (GCM25873_08030).
Step 2: 1-(5-Phospho-D-ribosyl)-ATP => Phosphoribosyl-AMP. 1-(5-Phospho-D-ribosyl)-ATP + H2O <=> Phosphoribosyl-AMP + Diphosphate (R04035, EC 3.6.1.31). Catalysed by phosphoribosyl-ATP pyrophosphohydrolase: hisE (GCM25873_08020).
Step 3: Phosphoribosyl-AMP => 5-(5-Phospho-D-ribosylaminoformimino)-1-(5-phosphoribosyl)-imidazole-4-carboxamide. Phosphoribosyl-AMP + H2O <=> 5-(5-Phospho-D-ribosylaminoformimino)-1-(5-phosphoribosyl)-imidazole-4-carboxamide (R04037, EC 3.5.4.19). Catalysed by phosphoribosyl-AMP cyclohydrolase: hisI (GCM25873_09750).
Step 4: 5-(5-Phospho-D-ribosylaminoformimino)-1-(5-phosphoribosyl)-imidazole-4-carboxamide <=> N-(5'-Phospho-D-1'-ribulosylformimino)-5-amino-1-(5''-phospho-D-ribosyl)-4-imidazolecarboxamide (R04640, EC 5.3.1.16). Catalysed by phosphoribosyl isomerase A: hisA (GCM25873_11170).
Step 5: N-(5'-Phospho-D-1'-ribulosylformimino)-5-amino-1-(5''-phospho-D-ribosyl)-4-imidazolecarboxamide => D-erythro-1-(Imidazol-4-yl)glycerol 3-phosphate. N-(5'-Phospho-D-1'-ribulosylformimino)-5-amino-1-(5''-phospho-D-ribosyl)-4-imidazolecarboxamide + L-Glutamine <=> D-erythro-1-(Imidazol-4-yl)glycerol 3-phosphate + 1-(5'-Phosphoribosyl)-5-amino-4-imidazolecarboxamide + L-Glutamate (R04558, EC 4.3.2.10). Catalysed by imidazole glycerol-phosphate synthase subunit HisF: hisF (GCM25873_09790); imidazole glycerol-phosphate synthase subunit HisH: hisH (GCM25873_11180).
Step 6: D-erythro-1-(Imidazol-4-yl)glycerol 3-phosphate => 3-(Imidazol-4-yl)-2-oxopropyl phosphate. D-erythro-1-(Imidazol-4-yl)glycerol 3-phosphate <=> 3-(Imidazol-4-yl)-2-oxopropyl phosphate + H2O (R03457, EC 4.2.1.19). Catalysed by imidazoleglycerol-phosphate dehydratase: hisB (GCM25873_11200).
Step 7: 3-(Imidazol-4-yl)-2-oxopropyl phosphate <=> L-Histidinol phosphate. Reaction R03243.
Step 8: L-Histidinol phosphate => L-Histidinol. L-Histidinol phosphate + H2O <=> L-Histidinol + Orthophosphate (R03013, EC 3.1.3.15). Catalysed by histidinol-phosphatase: hisN_1 (GCM25873_00440), hisN_2 (GCM25873_28230).
Step 9: L-Histidinol => L-Histidinal. L-Histidinol + NAD+ <=> L-Histidinal + NADH + H+ (R03012, EC 1.1.1.23). Catalysed by histidinol dehydrogenase: GCM25873_11260.
Step 10: L-Histidinal => L-Histidine. L-Histidinal + H2O + NAD+ <=> L-Histidine + NADH + H+ (R01163, EC 1.1.1.23). Catalysed by histidinol dehydrogenase: GCM25873_11260.

Modules complete in this genome
- Histidine biosynthesis, PRPP => histidine (M00026)
